Organism: Ramlibacter tataouinensis. Proteins placed by automatic annotation (unreviewed entries).

Sub-pathway: L-leucine from 3-methyl-2-oxobutanoate
Step 1 of 4: 2-isopropylmalate synthase (EC 2.3.3.13). Genes: leuA (UC35_00330, A0A127JNM4), leuA (UC35_00325, A0A127JNM6)
  3-methyl-2-oxobutanoate + acetyl-CoA + H2O = (2S)-2-isopropylmalate + CoA + H(+) [RHEA:21524]
Step 2 of 4: 3-isopropylmalate dehydratase (EC 4.2.1.33). Genes: leuC (UC35_03235, A0A127JQ14), leuD (UC35_03245, A0A127JVM8), UC35_18545 (A0A127JWU4)
  (2R,3S)-3-isopropylmalate = (2S)-2-isopropylmalate [RHEA:32287]
Step 3 of 4: 3-isopropylmalate dehydrogenase (EC 1.1.1.85). Genes: leuB (UC35_03250, A0A127JQ97)
  (2R,3S)-3-isopropylmalate + NAD(+) = 4-methyl-2-oxopentanoate + CO2 + NADH [RHEA:32271]
Step 4 of 4: branched-chain-amino-acid transaminase (EC 2.6.1.42). Genes: ilvE (UC35_11010, A0A127JYY9)
  L-isoleucine + 2-oxoglutarate = (S)-3-methyl-2-oxopentanoate + L-glutamate [RHEA:24801]
  L-valine + 2-oxoglutarate = 3-methyl-2-oxobutanoate + L-glutamate [RHEA:24813]
  L-leucine + 2-oxoglutarate = 4-methyl-2-oxopentanoate + L-glutamate [RHEA:18321]
Step 4 of 4: branched-chain-amino-acid transaminase (EC 2.6.1.42). Genes: ilvE (UC35_13055, A0A127JUQ8)
  L-valine + 2-oxoglutarate = 3-methyl-2-oxobutanoate + L-glutamate [RHEA:24813]
  L-isoleucine + 2-oxoglutarate = (S)-3-methyl-2-oxopentanoate + L-glutamate [RHEA:24801]
  L-leucine + 2-oxoglutarate = 4-methyl-2-oxopentanoate + L-glutamate [RHEA:18321]

Pathway: L-leucine biosynthesis (amino-acid biosynthesis) in Ramlibacter tataouinensis.
